Lelliottia_amnigena_S22_bc22__testmultiplegenomes_RAST_fbamodel_SEED_model (TheMEMOLab/SalmonMicrobialGenomeAtlas_SMGA): Pyrimidine metabolism
Organism: Lelliottia amnigena
75 reactions and 48 genes.
The model file names no subsystems; reactions are grouped by the subsystem or pathway that their identifiers have in BiGG, VMH, KEGG or MetaCyc, so a group may be only a fragment of its pathway.

1. ATP:CMP phosphotransferase (rxn00364_c0), EC 2.7.4.14, 2.7.4.25
   ATP + CMP + H+ <=> ADP + CDP  (cytosol_0)
   Genes: Lelliottia_amnigena_S22_bc22__testmultiplegenomes.RAST.CDS.840

2. CDP phosphohydrolase (rxn00366_c0), EC 3.6.1.5, 3.6.1.6
   H2O + CDP => Phosphate + CMP + 2 H+  (cytosol_0)
   Genes: Lelliottia_amnigena_S22_bc22__testmultiplegenomes.RAST.CDS.2205

3. 2'-Deoxycytidine diphosphate:oxidized-thioredoxin 2'-oxidoreductase (rxn06076_c0), EC 1.17.4.1
   CDP + trdrd => H2O + dCDP + trdox  (cytosol_0)
   Genes: (Lelliottia_amnigena_S22_bc22__testmultiplegenomes.RAST.CDS.3492 and Lelliottia_amnigena_S22_bc22__testmultiplegenomes.RAST.CDS.3493) or Lelliottia_amnigena_S22_bc22__testmultiplegenomes.RAST.CDS.3920 or Lelliottia_amnigena_S22_bc22__testmultiplegenomes.RAST.CDS.3921

4. ATP dCDP phosphotransferase (rxn01673_c0), EC 2.7.4.6
   ATP + dCDP <=> ADP + dCTP  (cytosol_0)
   Genes: Lelliottia_amnigena_S22_bc22__testmultiplegenomes.RAST.CDS.3715 or Lelliottia_amnigena_S22_bc22__testmultiplegenomes.RAST.CDS.3714

5. dCTP:cytidine 5'-phosphotransferase (rxn01705_c0), EC 2.7.1.48
   dCTP + Cytidine <=> CMP + H+ + dCDP  (cytosol_0)
   Genes: Lelliottia_amnigena_S22_bc22__testmultiplegenomes.RAST.CDS.4072

6. ATP dCMP phosphotransferase (rxn01219_c0), EC 2.7.4.14, 2.7.4.25
   ATP + H+ + dCMP <=> ADP + dCDP  (cytosol_0)
   Genes: Lelliottia_amnigena_S22_bc22__testmultiplegenomes.RAST.CDS.840

7. dCTP:uridine 5'-phosphotransferase (rxn01674_c0), EC 2.7.1.48
   Uridine + dCTP <=> H+ + UMP + dCDP  (cytosol_0)
   Genes: Lelliottia_amnigena_S22_bc22__testmultiplegenomes.RAST.CDS.4072

8. dATP:uridine 5'-phosphotransferase (rxn01129_c0), EC 2.7.1.48
   dATP + Uridine <=> H+ + UMP + dADP  (cytosol_0)
   Genes: Lelliottia_amnigena_S22_bc22__testmultiplegenomes.RAST.CDS.4072

9. Uridine 5'-monophosphate phosphohydrolase (rxn00708_c0), EC 3.1.3.5
   H2O + UMP => Phosphate + Uridine  (cytosol_0)
   Genes: (Lelliottia_amnigena_S22_bc22__testmultiplegenomes.RAST.CDS.3426 or Lelliottia_amnigena_S22_bc22__testmultiplegenomes.RAST.CDS.2534 or Lelliottia_amnigena_S22_bc22__testmultiplegenomes.RAST.CDS.3738) or (Lelliottia_amnigena_S22_bc22__testmultiplegenomes.RAST.CDS.1303 or Lelliottia_amnigena_S22_bc22__testmultiplegenomes.RAST.CDS.867 or Lelliottia_amnigena_S22_bc22__testmultiplegenomes.RAST.CDS.1302) or Lelliottia_amnigena_S22_bc22__testmultiplegenomes.RAST.CDS.3426

10. dTTP:uridine 5'-phosphotransferase (rxn01516_c0), EC 2.7.1.48
   Uridine + TTP => H+ + UMP + dTDP  (cytosol_0)
   Genes: Lelliottia_amnigena_S22_bc22__testmultiplegenomes.RAST.CDS.4072

11. dGTP:uridine 5'-phosphotransferase (rxn01370_c0), EC 2.7.1.48
   dGTP + Uridine <=> H+ + UMP + dGDP  (cytosol_0)
   Genes: Lelliottia_amnigena_S22_bc22__testmultiplegenomes.RAST.CDS.4072

12. ATP UMP phosphotransferase (rxn00119_c0), EC 2.7.4.14, 2.7.4.22, 2.7.4.4
   ATP + H+ + UMP <=> ADP + UDP  (cytosol_0)
   Genes: Lelliottia_amnigena_S22_bc22__testmultiplegenomes.RAST.CDS.1528

13. dUTP:uridine 5'-phosphotransferase (rxn01679_c0), EC 2.7.1.48
   Uridine + dUTP <=> H+ + UMP + dUDP  (cytosol_0)
   Genes: Lelliottia_amnigena_S22_bc22__testmultiplegenomes.RAST.CDS.4072

14. ITP:uridine 5'-phosphotransferase (rxn00715_c0), EC 2.7.1.48
   ITP + Uridine <=> H+ + IDP + UMP  (cytosol_0)
   Genes: Lelliottia_amnigena_S22_bc22__testmultiplegenomes.RAST.CDS.4072

15. ITP:cytidine 5'-phosphotransferase (rxn00707_c0), EC 2.7.1.48
   ITP + Cytidine <=> CMP + H+ + IDP  (cytosol_0)
   Genes: Lelliottia_amnigena_S22_bc22__testmultiplegenomes.RAST.CDS.4072

16. dUTP:cytidine 5'-phosphotransferase (rxn01706_c0), EC 2.7.1.48
   dUTP + Cytidine <=> CMP + H+ + dUDP  (cytosol_0)
   Genes: Lelliottia_amnigena_S22_bc22__testmultiplegenomes.RAST.CDS.4072

17. ATP dUDP phosphotransferase (rxn01678_c0), EC 2.7.4.6
   ATP + dUDP <=> ADP + dUTP  (cytosol_0)
   Genes: Lelliottia_amnigena_S22_bc22__testmultiplegenomes.RAST.CDS.3715 or Lelliottia_amnigena_S22_bc22__testmultiplegenomes.RAST.CDS.3714

18. dUTP nucleotidohydrolase (rxn01519_c0), EC 3.6.1.19, 3.6.1.23
   H2O + dUTP => PPi + 2 H+ + dUMP  (cytosol_0)
   Genes: Lelliottia_amnigena_S22_bc22__testmultiplegenomes.RAST.CDS.2230

19. ATP dUMP phosphotransferase (rxn01517_c0), EC 2.7.4.4, 2.7.4.9
   ATP + H+ + dUMP <=> ADP + dUDP  (cytosol_0)
   Genes: Lelliottia_amnigena_S22_bc22__testmultiplegenomes.RAST.CDS.630

20. 2 Deoxyuridine 5 monophosphate phosphohydrolase (rxn01521_c0), EC 3.1.3.5
   H2O + dUMP => Phosphate + Deoxyuridine  (cytosol_0)
   Genes: Lelliottia_amnigena_S22_bc22__testmultiplegenomes.RAST.CDS.3426 or Lelliottia_amnigena_S22_bc22__testmultiplegenomes.RAST.CDS.3426 or (Lelliottia_amnigena_S22_bc22__testmultiplegenomes.RAST.CDS.1303 or Lelliottia_amnigena_S22_bc22__testmultiplegenomes.RAST.CDS.867 or Lelliottia_amnigena_S22_bc22__testmultiplegenomes.RAST.CDS.1302) or (Lelliottia_amnigena_S22_bc22__testmultiplegenomes.RAST.CDS.3738 or Lelliottia_amnigena_S22_bc22__testmultiplegenomes.RAST.CDS.2534 or Lelliottia_amnigena_S22_bc22__testmultiplegenomes.RAST.CDS.3426)

21. ATP:deoxyuridine 5'-phosphotransferase (rxn01518_c0), EC 2.7.1.21
   ATP + Deoxyuridine => ADP + H+ + dUMP  (cytosol_0)
   Genes: Lelliottia_amnigena_S22_bc22__testmultiplegenomes.RAST.CDS.4535

22. 5,10-Methylenetetrahydrofolate:dUMP C-methyltransferase (rxn01520_c0), EC 2.1.1.45
   5-10-Methylenetetrahydrofolate + dUMP => dTMP + Dihydrofolate  (cytosol_0)
   Genes: Lelliottia_amnigena_S22_bc22__testmultiplegenomes.RAST.CDS.3363

23. Thymidylate 5'-phosphohydrolase (rxn01145_c0), EC 3.1.3.35, 3.1.3.5
   H2O + dTMP => Phosphate + Thymidine  (cytosol_0)
   Genes: (Lelliottia_amnigena_S22_bc22__testmultiplegenomes.RAST.CDS.3738 or Lelliottia_amnigena_S22_bc22__testmultiplegenomes.RAST.CDS.2534 or Lelliottia_amnigena_S22_bc22__testmultiplegenomes.RAST.CDS.3426) or (Lelliottia_amnigena_S22_bc22__testmultiplegenomes.RAST.CDS.867 or Lelliottia_amnigena_S22_bc22__testmultiplegenomes.RAST.CDS.1303 or Lelliottia_amnigena_S22_bc22__testmultiplegenomes.RAST.CDS.1302) or Lelliottia_amnigena_S22_bc22__testmultiplegenomes.RAST.CDS.3426

24. thymidine phosphate deoxy alpha D ribosyltransferase (rxn01146_c0), EC 2.4.2.2, 2.4.2.4
   Phosphate + Thymidine <=> Thymine + deoxyribose-1-phosphate  (cytosol_0)
   Genes: Lelliottia_amnigena_S22_bc22__testmultiplegenomes.RAST.CDS.1719

25. deoxyuridine:orthophosphate 2-deoxy-D-ribosyltransferase (rxn01799_c0), EC 2.4.2.1, 2.4.2.23, 2.4.2.3
   Phosphate + Deoxyuridine <=> Uracil + deoxyribose-1-phosphate  (cytosol_0)
   Genes: Lelliottia_amnigena_S22_bc22__testmultiplegenomes.RAST.CDS.1717

26. UMP diphosphate phospho alpha D ribosyltransferase (rxn00711_c0), EC 2.4.2.9
   Uracil + PRPP => PPi + H+ + UMP  (cytosol_0)
   Genes: Lelliottia_amnigena_S22_bc22__testmultiplegenomes.RAST.CDS.3743

27. Uridine ribohydrolase (rxn00797_c0), EC 3.2.2.3, 3.2.2.8
   H2O + Uridine <=> Uracil + D-Ribose  (cytosol_0)
   Genes: Lelliottia_amnigena_S22_bc22__testmultiplegenomes.RAST.CDS.1093

28. Uridine phosphate alpha D ribosyltransferase (rxn01366_c0), EC 2.4.2.2, 2.4.2.3
   Phosphate + Uridine <=> Uracil + Ribose 1-phosphate  (cytosol_0)
   Genes: Lelliottia_amnigena_S22_bc22__testmultiplegenomes.RAST.CDS.2582

29. uracil FMNH2 oxygen oxidoreductase uracil hydroxylating ring opening (rxn16776_c0), EC 1.14.99.46
   O2 + Uracil + FMNH2 => FMN + (2Z)-3-(carbamoylamino)prop-2-eneperoxoic acid  (cytosol_0)
   Genes: Lelliottia_amnigena_S22_bc22__testmultiplegenomes.RAST.CDS.720 or Lelliottia_amnigena_S22_bc22__testmultiplegenomes.RAST.CDS.719

30. (Z)-3-ureidoacrylate-peracid amidohydrolase (rxn16794_c0), EC 3.5.1.-, 3.5.1.110
   H2O + (2Z)-3-(carbamoylamino)prop-2-eneperoxoic acid <=> H+ + Carbamate + (2Z)-3-aminoprop-2-eneperoxoic acid  (cytosol_0)
   Genes: Lelliottia_amnigena_S22_bc22__testmultiplegenomes.RAST.CDS.721

31. Ureidoacrylate amidohydrolase (rxn16826_c0), EC 3.5.1.110
   H2O + (2Z)-3-(carbamoylamino)prop-2-enoate <=> H+ + Carbamate + (2Z)-3-aminoprop-2-enoate  (cytosol_0)
   Genes: Lelliottia_amnigena_S22_bc22__testmultiplegenomes.RAST.CDS.721

32. R09983 (rxn16829_c0), EC 3.5.1.-
   H2O + H+ + (2Z)-3-aminoprop-2-enoate => NH3 + 3-Oxopropanoate  (cytosol_0)
   Genes: Lelliottia_amnigena_S22_bc22__testmultiplegenomes.RAST.CDS.723

33. 3 hydroxypropionate NADP plus oxidoreductase (rxn16149_c0), EC 1.1.1.-, 1.1.1.298
   NADP + Hydracrylic acid <=> NADPH + H+ + 3-Oxopropanoate  (cytosol_0)
   Genes: Lelliottia_amnigena_S22_bc22__testmultiplegenomes.RAST.CDS.724 or Lelliottia_amnigena_S22_bc22__testmultiplegenomes.RAST.CDS.131

34. Cytidine ribohydrolase (rxn01541_c0), EC 3.2.2.3, 3.2.2.8
   H2O + Cytidine <=> D-Ribose + Cytosine  (cytosol_0)
   Genes: Lelliottia_amnigena_S22_bc22__testmultiplegenomes.RAST.CDS.1093

35. Cytosine aminohydrolase (rxn00717_c0), EC 3.5.4.1
   H2O + H+ + Cytosine => NH3 + Uracil  (cytosol_0)
   Genes: Lelliottia_amnigena_S22_bc22__testmultiplegenomes.RAST.CDS.2778

36. Cytidine 5 monophosphate phosphoribohydrolase (rxn00362_c0), EC 3.2.2.10
   H2O + CMP <=> ribose-5-phosphate + Cytosine  (cytosol_0)
   Genes: Lelliottia_amnigena_S22_bc22__testmultiplegenomes.RAST.CDS.3389

37. ATP:thymidine 5'-phosphotransferase (rxn01143_c0), EC 2.7.1.21
   ATP + Thymidine => ADP + H+ + dTMP  (cytosol_0)
   Genes: Lelliottia_amnigena_S22_bc22__testmultiplegenomes.RAST.CDS.4535

38. ATP:dTMP phosphotransferase (rxn01513_c0), EC 2.7.4.12, 2.7.4.13, 2.7.4.9
   ATP + H+ + dTMP <=> ADP + dTDP  (cytosol_0)
   Genes: Lelliottia_amnigena_S22_bc22__testmultiplegenomes.RAST.CDS.630

39. ATP dTDP phosphotransferase (rxn01512_c0), EC 2.7.4.6
   ATP + dTDP <=> ADP + TTP  (cytosol_0)
   Genes: Lelliottia_amnigena_S22_bc22__testmultiplegenomes.RAST.CDS.3714 or Lelliottia_amnigena_S22_bc22__testmultiplegenomes.RAST.CDS.3715

40. dTTP:cytidine 5'-phosphotransferase (rxn01515_c0), EC 2.7.1.48
   TTP + Cytidine => CMP + H+ + dTDP  (cytosol_0)
   Genes: Lelliottia_amnigena_S22_bc22__testmultiplegenomes.RAST.CDS.4072

41. dGTP:cytidine 5'-phosphotransferase (rxn01510_c0), EC 2.7.1.48
   dGTP + Cytidine <=> CMP + H+ + dGDP  (cytosol_0)
   Genes: Lelliottia_amnigena_S22_bc22__testmultiplegenomes.RAST.CDS.4072

42. UTP:uridine 5'-phosphotransferase (rxn00712_c0), EC 2.7.1.48
   UTP + Uridine => UDP + H+ + UMP  (cytosol_0)
   Genes: Lelliottia_amnigena_S22_bc22__testmultiplegenomes.RAST.CDS.4072

43. GTP:uridine 5'-phosphotransferase (rxn00713_c0), EC 2.7.1.48
   GTP + Uridine => GDP + H+ + UMP  (cytosol_0)
   Genes: Lelliottia_amnigena_S22_bc22__testmultiplegenomes.RAST.CDS.4072

44. ATP:uridine 5'-phosphotransferase (rxn00709_c0), EC 2.7.1.48
   ATP + Uridine => ADP + H+ + UMP  (cytosol_0)
   Genes: Lelliottia_amnigena_S22_bc22__testmultiplegenomes.RAST.CDS.4072

45. dATP:cytidine 5'-phosphotransferase (rxn01128_c0), EC 2.7.1.48
   dATP + Cytidine <=> CMP + H+ + dADP  (cytosol_0)
   Genes: Lelliottia_amnigena_S22_bc22__testmultiplegenomes.RAST.CDS.4072

46. dCTP aminohydrolase (rxn01672_c0), EC 3.5.4.13
   H2O + H+ + dCTP => NH3 + dUTP  (cytosol_0)
   Genes: Lelliottia_amnigena_S22_bc22__testmultiplegenomes.RAST.CDS.4073

47. NADPH oxidized thioredoxin oxidoreductase (rxn05289_c0), EC 1.6.4.5, 1.8.1.9
   NADPH + H+ + trdox <=> NADP + trdrd  (cytosol_0)
   Genes: Lelliottia_amnigena_S22_bc22__testmultiplegenomes.RAST.CDS.859

48. 2 Deoxyuridine 5 triphosphate oxydized thioredoxin 2 oxidoreductase (rxn05235_c0), EC 1.17.4.2
   CTP + trdrd => H2O + dCTP + trdox  (cytosol_0)
   Genes: Lelliottia_amnigena_S22_bc22__testmultiplegenomes.RAST.CDS.1855

49. 2 Deoxyuridine 5 triphosphate oxydized thioredoxin 2 oxidoreductase (rxn05236_c0), EC 1.17.4.2
   UTP + trdrd => H2O + dUTP + trdox  (cytosol_0)
   Genes: Lelliottia_amnigena_S22_bc22__testmultiplegenomes.RAST.CDS.1855

50. 2 Deoxyuridine 5 diphosphate oxidized thioredoxin 2 oxidoreductase (rxn06075_c0), EC 1.17.4.1
   UDP + trdrd => H2O + dUDP + trdox  (cytosol_0)
   Genes: (Lelliottia_amnigena_S22_bc22__testmultiplegenomes.RAST.CDS.3493 and Lelliottia_amnigena_S22_bc22__testmultiplegenomes.RAST.CDS.3492) or Lelliottia_amnigena_S22_bc22__testmultiplegenomes.RAST.CDS.3920 or Lelliottia_amnigena_S22_bc22__testmultiplegenomes.RAST.CDS.3921

51. ATP CDP phosphotransferase (rxn00409_c0), EC 2.7.4.6
   ATP + CDP <=> ADP + CTP  (cytosol_0)
   Genes: Lelliottia_amnigena_S22_bc22__testmultiplegenomes.RAST.CDS.3714 or Lelliottia_amnigena_S22_bc22__testmultiplegenomes.RAST.CDS.3715

52. CTP aminohydrolase (rxn00407_c0), EC 3.5.4.13
   H2O + CTP + H+ => NH3 + UTP  (cytosol_0)
   Genes: Lelliottia_amnigena_S22_bc22__testmultiplegenomes.RAST.CDS.4073

53. Uridine triphosphate pyrophosphohydrolase (rxn00463_c0), EC 3.6.1.19, 3.6.1.8
   H2O + UTP => PPi + 2 H+ + UMP  (cytosol_0)
   Genes: Lelliottia_amnigena_S22_bc22__testmultiplegenomes.RAST.CDS.3405

54. UTP L glutamine amido ligase ADP forming (rxn00412_c0), EC 6.3.4.2
   H2O + ATP + L-Glutamine + UTP => ADP + Phosphate + L-Glutamate + CTP + 2 H+  (cytosol_0)
   Genes: Lelliottia_amnigena_S22_bc22__testmultiplegenomes.RAST.CDS.3406

55. CTP diphosphohydrolase diphosphate forming (rxn00367_c0), EC 3.6.1.-, 3.6.1.65, 3.6.1.8
   H2O + CTP => PPi + CMP + 2 H+  (cytosol_0)
   Genes: Lelliottia_amnigena_S22_bc22__testmultiplegenomes.RAST.CDS.3405

56. UTP:ammonia ligase(ADP-forming) (rxn00410_c0), EC 6.3.4.2
   ATP + NH3 + UTP => ADP + Phosphate + CTP + 2 H+  (cytosol_0)
   Genes: Lelliottia_amnigena_S22_bc22__testmultiplegenomes.RAST.CDS.3406

57. UTP:cytidine 5'-phosphotransferase (rxn00368_c0), EC 2.7.1.48
   UTP + Cytidine => UDP + CMP + H+  (cytosol_0)
   Genes: Lelliottia_amnigena_S22_bc22__testmultiplegenomes.RAST.CDS.4072

58. ATP UDP phosphotransferase (rxn00117_c0), EC 2.7.4.6
   ATP + UDP <=> ADP + UTP  (cytosol_0)
   Genes: Lelliottia_amnigena_S22_bc22__testmultiplegenomes.RAST.CDS.3715 or Lelliottia_amnigena_S22_bc22__testmultiplegenomes.RAST.CDS.3714

59. ATP 2 deoxy 5 hydroxymethylcytidine 5 diphosphate phosphotransferase (rxn00107_c0), EC 2.7.4.6
   ATP + 2'-Deoxy-5-hydroxymethylcytidine-5'-diphosphate => ADP + 2'-Deoxy-5-hydroxymethylcytidine-5'-triphosphate  (cytosol_0)
   Genes: Lelliottia_amnigena_S22_bc22__testmultiplegenomes.RAST.CDS.3714 or Lelliottia_amnigena_S22_bc22__testmultiplegenomes.RAST.CDS.3715

60. 2'-Deoxycytidine 5'-monophosphate phosphohydrolase (rxn01218_c0), EC 3.1.3.-, 3.1.3.5
   H2O + dCMP => Phosphate + Deoxycytidine  (cytosol_0)
   Genes: Lelliottia_amnigena_S22_bc22__testmultiplegenomes.RAST.CDS.3426 or (Lelliottia_amnigena_S22_bc22__testmultiplegenomes.RAST.CDS.1302 or Lelliottia_amnigena_S22_bc22__testmultiplegenomes.RAST.CDS.1303 or Lelliottia_amnigena_S22_bc22__testmultiplegenomes.RAST.CDS.867) or (Lelliottia_amnigena_S22_bc22__testmultiplegenomes.RAST.CDS.3738 or Lelliottia_amnigena_S22_bc22__testmultiplegenomes.RAST.CDS.2534 or Lelliottia_amnigena_S22_bc22__testmultiplegenomes.RAST.CDS.3426)

61. Deoxycytidine aminohydrolase (rxn01800_c0), EC 3.5.4.14, 3.5.4.5
   H2O + H+ + Deoxycytidine => NH3 + Deoxyuridine  (cytosol_0)
   Genes: Lelliottia_amnigena_S22_bc22__testmultiplegenomes.RAST.CDS.3984

62. UDP glucose glucophosphohydrolase (rxn00212_c0), EC 3.6.1.45, 3.6.1.8, 3.6.1.9
   H2O + UDP-glucose => 2 H+ + Glucose-1-phosphate + UMP  (cytosol_0)
   Genes: Lelliottia_amnigena_S22_bc22__testmultiplegenomes.RAST.CDS.1303 or Lelliottia_amnigena_S22_bc22__testmultiplegenomes.RAST.CDS.1302

63. Orotidine 5 phosphate diphosphate phospho alpha D ribosyl transferase (rxn01362_c0), EC 2.4.2.10
   PRPP + Orotate => PPi + H+ + Orotidylic acid  (cytosol_0)
   Genes: Lelliottia_amnigena_S22_bc22__testmultiplegenomes.RAST.CDS.2233

64. orotidine 5 phosphate carboxy lyase UMP forming (rxn00710_c0), EC 4.1.1.23
   H+ + Orotidylic acid => CO2 + UMP  (cytosol_0)
   Genes: Lelliottia_amnigena_S22_bc22__testmultiplegenomes.RAST.CDS.4656

65. (S)-Dihydroorotate amidohydrolase (rxn01465_c0), EC 3.5.2.3
   H2O + S-Dihydroorotate <=> H+ + N-Carbamoyl-L-aspartate  (cytosol_0)
   Genes: Lelliottia_amnigena_S22_bc22__testmultiplegenomes.RAST.CDS.673

66. 2',3'-Cyclic CMP 3'-nucleotidohydrolase (rxn02762_c0), EC 3.1.4.16
   H2O + 2',3'-Cyclic CMP => H+ + 3'-CMP  (cytosol_0)
   Genes: Lelliottia_amnigena_S22_bc22__testmultiplegenomes.RAST.CDS.1901

67. Cytidine-5'-monophosphate phosphohydrolase (rxn00363_c0), EC 3.1.3.5, 3.1.3.91
   H2O + CMP => Phosphate + Cytidine  (cytosol_0)
   Genes: (Lelliottia_amnigena_S22_bc22__testmultiplegenomes.RAST.CDS.3426 or Lelliottia_amnigena_S22_bc22__testmultiplegenomes.RAST.CDS.2534 or Lelliottia_amnigena_S22_bc22__testmultiplegenomes.RAST.CDS.3738) or (Lelliottia_amnigena_S22_bc22__testmultiplegenomes.RAST.CDS.1302 or Lelliottia_amnigena_S22_bc22__testmultiplegenomes.RAST.CDS.1303 or Lelliottia_amnigena_S22_bc22__testmultiplegenomes.RAST.CDS.867) or Lelliottia_amnigena_S22_bc22__testmultiplegenomes.RAST.CDS.3426

68. GTP:cytidine 5'-phosphotransferase (rxn00369_c0), EC 2.7.1.-, 2.7.1.48
   GTP + Cytidine => GDP + CMP + H+  (cytosol_0)
   Genes: Lelliottia_amnigena_S22_bc22__testmultiplegenomes.RAST.CDS.4072

69. ATP:cytidine 5'-phosphotransferase (rxn00365_c0), EC 2.7.1.-, 2.7.1.213, 2.7.1.48
   ATP + Cytidine => ADP + CMP + H+  (cytosol_0)
   Genes: Lelliottia_amnigena_S22_bc22__testmultiplegenomes.RAST.CDS.4072

70. Cytidine aminohydrolase (rxn01368_c0), EC 3.5.4.5
   H2O + H+ + Cytidine => NH3 + Uridine  (cytosol_0)
   Genes: Lelliottia_amnigena_S22_bc22__testmultiplegenomes.RAST.CDS.3984

71. 2',3'-Cyclic UMP 3'-nucleotidohydrolase (rxn02522_c0), EC 3.1.4.16
   H2O + 2',3'-Cyclic UMP => H+ + 3'-UMP  (cytosol_0)
   Genes: Lelliottia_amnigena_S22_bc22__testmultiplegenomes.RAST.CDS.1901

72. 5-Methylcytosine aminohydrolase (rxn01025_c0), EC 3.5.4.1
   H2O + H+ + 5-Methylcytosine => NH3 + Thymine  (cytosol_0)
   Genes: Lelliottia_amnigena_S22_bc22__testmultiplegenomes.RAST.CDS.2778

73. UDP phosphohydrolase (rxn00116_c0), EC 3.6.1.5, 3.6.1.6
   H2O + UDP => Phosphate + 2 H+ + UMP  (cytosol_0)
   Genes: Lelliottia_amnigena_S22_bc22__testmultiplegenomes.RAST.CDS.2205

74. hydrogen carbonate L glutamine amido ligase ADP forming carbamate phosphorylating (rxn00414_c0), EC 6.3.5.5
   H2O + 2 ATP + L-Glutamine + H2CO3 => 2 ADP + Phosphate + L-Glutamate + 2 H+ + Carbamoylphosphate  (cytosol_0)
   Genes: (Lelliottia_amnigena_S22_bc22__testmultiplegenomes.RAST.CDS.1664 or Lelliottia_amnigena_S22_bc22__testmultiplegenomes.RAST.CDS.1665) and Lelliottia_amnigena_S22_bc22__testmultiplegenomes.RAST.CDS.1666

75. Carbamoyl-phosphate:L-aspartate carbamoyltransferase (rxn01018_c0), EC 2.1.3.2
   L-Aspartate + Carbamoylphosphate => Phosphate + H+ + N-Carbamoyl-L-aspartate  (cytosol_0)
   Genes: Lelliottia_amnigena_S22_bc22__testmultiplegenomes.RAST.CDS.1843 or Lelliottia_amnigena_S22_bc22__testmultiplegenomes.RAST.CDS.1844

Genes: Lelliottia_amnigena_S22_bc22__testmultiplegenomes.RAST.CDS.840, Lelliottia_amnigena_S22_bc22__testmultiplegenomes.RAST.CDS.3715, Lelliottia_amnigena_S22_bc22__testmultiplegenomes.RAST.CDS.3714, Lelliottia_amnigena_S22_bc22__testmultiplegenomes.RAST.CDS.4072, Lelliottia_amnigena_S22_bc22__testmultiplegenomes.RAST.CDS.3426, Lelliottia_amnigena_S22_bc22__testmultiplegenomes.RAST.CDS.1302, Lelliottia_amnigena_S22_bc22__testmultiplegenomes.RAST.CDS.1303, Lelliottia_amnigena_S22_bc22__testmultiplegenomes.RAST.CDS.867, Lelliottia_amnigena_S22_bc22__testmultiplegenomes.RAST.CDS.3738, Lelliottia_amnigena_S22_bc22__testmultiplegenomes.RAST.CDS.2534, Lelliottia_amnigena_S22_bc22__testmultiplegenomes.RAST.CDS.1855, Lelliottia_amnigena_S22_bc22__testmultiplegenomes.RAST.CDS.4656, Lelliottia_amnigena_S22_bc22__testmultiplegenomes.RAST.CDS.2778, Lelliottia_amnigena_S22_bc22__testmultiplegenomes.RAST.CDS.2233, Lelliottia_amnigena_S22_bc22__testmultiplegenomes.RAST.CDS.673, Lelliottia_amnigena_S22_bc22__testmultiplegenomes.RAST.CDS.1901, Lelliottia_amnigena_S22_bc22__testmultiplegenomes.RAST.CDS.3405, Lelliottia_amnigena_S22_bc22__testmultiplegenomes.RAST.CDS.1719, Lelliottia_amnigena_S22_bc22__testmultiplegenomes.RAST.CDS.4535, Lelliottia_amnigena_S22_bc22__testmultiplegenomes.RAST.CDS.2205, Lelliottia_amnigena_S22_bc22__testmultiplegenomes.RAST.CDS.3743, Lelliottia_amnigena_S22_bc22__testmultiplegenomes.RAST.CDS.1093, Lelliottia_amnigena_S22_bc22__testmultiplegenomes.RAST.CDS.3406, Lelliottia_amnigena_S22_bc22__testmultiplegenomes.RAST.CDS.1843, Lelliottia_amnigena_S22_bc22__testmultiplegenomes.RAST.CDS.1844, Lelliottia_amnigena_S22_bc22__testmultiplegenomes.RAST.CDS.4073, Lelliottia_amnigena_S22_bc22__testmultiplegenomes.RAST.CDS.1664, Lelliottia_amnigena_S22_bc22__testmultiplegenomes.RAST.CDS.1665, Lelliottia_amnigena_S22_bc22__testmultiplegenomes.RAST.CDS.1666, Lelliottia_amnigena_S22_bc22__testmultiplegenomes.RAST.CDS.2582, Lelliottia_amnigena_S22_bc22__testmultiplegenomes.RAST.CDS.630, Lelliottia_amnigena_S22_bc22__testmultiplegenomes.RAST.CDS.3984, Lelliottia_amnigena_S22_bc22__testmultiplegenomes.RAST.CDS.3389, Lelliottia_amnigena_S22_bc22__testmultiplegenomes.RAST.CDS.3492, Lelliottia_amnigena_S22_bc22__testmultiplegenomes.RAST.CDS.3493, Lelliottia_amnigena_S22_bc22__testmultiplegenomes.RAST.CDS.3920, Lelliottia_amnigena_S22_bc22__testmultiplegenomes.RAST.CDS.3921, Lelliottia_amnigena_S22_bc22__testmultiplegenomes.RAST.CDS.1528, Lelliottia_amnigena_S22_bc22__testmultiplegenomes.RAST.CDS.1717, Lelliottia_amnigena_S22_bc22__testmultiplegenomes.RAST.CDS.2230, Lelliottia_amnigena_S22_bc22__testmultiplegenomes.RAST.CDS.859, Lelliottia_amnigena_S22_bc22__testmultiplegenomes.RAST.CDS.3363, Lelliottia_amnigena_S22_bc22__testmultiplegenomes.RAST.CDS.724, Lelliottia_amnigena_S22_bc22__testmultiplegenomes.RAST.CDS.131, Lelliottia_amnigena_S22_bc22__testmultiplegenomes.RAST.CDS.721, Lelliottia_amnigena_S22_bc22__testmultiplegenomes.RAST.CDS.720, Lelliottia_amnigena_S22_bc22__testmultiplegenomes.RAST.CDS.719, Lelliottia_amnigena_S22_bc22__testmultiplegenomes.RAST.CDS.723